EMBL GEMs Algoriphagus mannitolivorans DSM 15301: TCA cycle
Organism: Algoriphagus mannitolivorans DSM 15301
3 reactions and 4 genes.
The model file names no subsystems; reactions are grouped by the subsystem or pathway that their identifiers have in BiGG, VMH, KEGG or MetaCyc, so a group may be only a fragment of its pathway.

1. Pyruvate carboxylase, EC 6.4.1.1
   ATP + Bicarbonate + Pyruvate → ADP + H+ + Oxaloacetate + Phosphate  (cytosol)
   Genes: WP_026953248.1

2. Pyruvate dehydrogenase (dihydrolipoamide dehydrogenase) reversible, EC 1.8.1.4
   NAD+ + Dihydrolipoamide → H+ + NADH + Lipoamide  (cytosol)
   Genes: WP_026950909.1 or WP_026951888.1

3. Oxoglutarate dehydrogenase (lipoamide), EC 1.2.4.2
   2-Oxoglutarate + H+ + Lipoamide ⇌ CO2 + S Succinyldihydrolipoamide  (cytosol)
   Genes: WP_026951891.1